Glutamate metabolism in Acidaminococcus sp HPA0509
Subsystem of AGORA2 Acidaminococcus sp HPA0509, a genome-scale metabolic model of Acidaminococcus sp HPA0509, version 2.01. It holds 7 reactions and 7 genes.

1. glutamate racemase, EC 5.1.1.3
   D-Glutamate <=> L-glutamate  (cytosol)
   Genes: HMPREF1479_RS05280 or HMPREF1479_RS08070

2. L-Alanine Transaminase, EC 2.6.1.2
   2-Oxoglutarate + L-alanine <=> L-glutamate + Pyruvate  (cytosol)

3. Glutamine Synthetase, EC 6.3.1.2
   ATP + L-glutamate + Ammonium => ADP + L-glutamine + H+ + phosphate  (cytosol)
   Genes: HMPREF1479_RS05940

4. glutaminase, EC 1.4.1.13, 1.4.7.1, 3.5.1.2, 3.5.1.38, 4.3.3.6, 6.3.4.2, 6.3.5.2, 6.3.5.4, 6.3.5.5
   L-glutamine + H2O => L-glutamate + Ammonium  (cytosol)
   Genes: HMPREF1479_RS08910 or HMPREF1479_RS04700

5. glutamate dehydrogenase (NAD), EC 1.4.1.4
   L-glutamate + H2O + NAD+ => 2-Oxoglutarate + H+ + NADH + Ammonium  (cytosol)
   Genes: HMPREF1479_RS05410

6. glutamate dehydrogenase (NADP), EC 1.4.1.4
   L-glutamate + H2O + NADP+ <=> 2-Oxoglutarate + H+ + NADPH + Ammonium  (cytosol)
   Genes: HMPREF1479_RS05410

7. L-Glutamate:NADP+ oxidoreductase (transaminating), EC 1.4.1.13
   2 L-glutamate + NADP+ <=> 2-Oxoglutarate + L-glutamine + H+ + NADPH  (cytosol)
   Genes: HMPREF1479_RS00290 and unknown gene